Pathway: Galactose metabolism - Agathobaculum sp. NTUH-O15-33
KEGG pathway agat00052
Organism: Agathobaculum sp. NTUH-O15-33 (Prokaryotes > Bacteria > Clostridia > Agathobaculum)
Projected from a reference pathway through KEGG orthologs, so not all of it need apply to this organism.
Class: Metabolism > Carbohydrate metabolism

[Galactose degradation, Leloir pathway, galactose => alpha-D-glucose-1P (module M00632, complete in this genome)]
Step 1: D-Galactose <=> alpha-D-Galactose (R10619, EC 5.1.3.3). Catalysed by aldose 1-epimerase: RWV98_17070.
Step 2: alpha-D-Galactose => alpha-D-Galactose 1-phosphate. ATP + alpha-D-Galactose <=> ADP + alpha-D-Galactose 1-phosphate (R01092, EC 2.7.1.6). Catalysed by galactokinase: RWV98_17055.
Step 3: alpha-D-Galactose 1-phosphate + UDP-glucose <=> UDP-alpha-D-galactose + D-Glucose 1-phosphate. UDP-glucose + alpha-D-Galactose 1-phosphate <=> D-Glucose 1-phosphate + UDP-alpha-D-galactose (R00955, EC 2.7.7.12). Catalysed by UDPglucose--hexose-1-phosphate uridylyltransferase: RWV98_17065.
Step 4: UDP-alpha-D-galactose <=> UDP-glucose. UDP-glucose <=> UDP-alpha-D-galactose (R00291, EC 5.1.3.2). Catalysed by UDP-glucose 4-epimerase: galE (RWV98_17060).

[Further reactions]
* D-Tagatose 6-phosphate <=> D-Tagatose 1,6-bisphosphate. D-Tagatose 6-phosphate + ATP <=> D-Tagatose 1,6-bisphosphate + ADP (R03236, EC 2.7.1.11). Catalysed by 6-phosphofructokinase 1: pfkA (RWV98_10730); ATP-dependent phosphofructokinase / diphosphate-dependent phosphofructokinase: RWV98_04325, RWV98_12870, RWV98_18480.
* D-Tagatose 1,6-bisphosphate <=> Glycerone phosphate + D-Glyceraldehyde 3-phosphate (R01069, EC 4.1.2.40). Catalysed by tagatose 1,6-diphosphate aldolase GatY/KbaY: RWV98_04300, RWV98_16990.
* D-Tagatose 6-phosphate <=> D-Tagatose 1,6-bisphosphate. CTP + D-Tagatose 6-phosphate <=> CDP + D-Tagatose 1,6-bisphosphate (R03237, EC 2.7.1.11). Catalysed by 6-phosphofructokinase 1: pfkA.
* D-Tagatose 6-phosphate <=> D-Tagatose 1,6-bisphosphate. UTP + D-Tagatose 6-phosphate <=> UDP + D-Tagatose 1,6-bisphosphate (R03238, EC 2.7.1.11). Catalysed by 6-phosphofructokinase 1: pfkA.
* D-Tagatose 6-phosphate <=> D-Tagatose 1,6-bisphosphate. ITP + D-Tagatose 6-phosphate <=> IDP + D-Tagatose 1,6-bisphosphate (R03239, EC 2.7.1.11). Catalysed by 6-phosphofructokinase 1: pfkA.
* Galactitol => Galactitol 1-phosphate. Galactitol + Protein N(pi)-phospho-L-histidine <=> Galactitol 1-phosphate + Protein histidine (R05570, EC 2.7.1.200). Catalysed by galactitol PTS system EIIA component: RWV98_15105; galactitol PTS system EIIB component: RWV98_15115; galactitol PTS system EIIC component: RWV98_15120.
* alpha-D-Glucose <=> alpha-D-Glucose 6-phosphate. ATP + alpha-D-Glucose <=> ADP + alpha-D-Glucose 6-phosphate (R01786, EC 2.7.1.2). Catalysed by glucokinase: RWV98_13405.
* Sucrose => D-Glucose + D-Fructose. Sucrose + H2O <=> D-Fructose + D-Glucose (R00801, EC 3.2.1.26). Catalysed by beta-fructofuranosidase: RWV98_12350.
* Raffinose => Melibiose. Raffinose + H2O <=> Melibiose + D-Fructose (R02410, EC 3.2.1.26). Catalysed by beta-fructofuranosidase: RWV98_12350.
* Stachyose => D-Gal alpha 1->6D-Gal alpha 1->6D-Glucose. Stachyose + H2O <=> D-Gal alpha 1->6D-Gal alpha 1->6D-Glucose + D-Fructose (R03635, EC 3.2.1.26). Catalysed by beta-fructofuranosidase: RWV98_12350.
* D-Glucose 1-phosphate <=> alpha-D-Glucose 6-phosphate (R00959, EC 5.4.2.2). Catalysed by phosphoglucomutase: RWV98_19150.

[Modules complete in this genome]
* Galactose degradation, Leloir pathway, galactose => alpha-D-glucose-1P (M00632)
* UDP-Gal biosynthesis, Gal => UDP-Gal (M00554)
